Caskin1
Organism: Rattus norvegicus (translated from human by orthology)
Evidence: text mining, prediction, high-throughput screens or automatic expansion of pathway diagrams; not curated as such by hand
Identifier: A0A8J8XK13

Text-mined or predicted regulation:
- Cdk1 (Cyclin-dependent kinase 1) acts on Caskin1 [NetworKIN; PMID 17570479]
- Cdk2 acts on Caskin1 [NetworKIN; PMID 17570479]
- Gsk3b acts on Caskin1 [NetworKIN; PMID 17570479]
- Mapk8 acts on Caskin1 [NetworKIN; PMID 17570479]
- Prkca acts on Caskin1 [NetworKIN; PMID 17570479]
- Rock1 acts on Caskin1 [NetworKIN; PMID 17570479]
- Rps6ka3 acts on Caskin1 [NetworKIN; PMID 17570479]
- Transcription factors without a cited paper, each regulates transcription of Caskin1: A0A8I5ZMQ8, Egr1, Hnf4a [PAZAR, DoRothEA confidence D]; Maf, Mbd2, Mbd3, Zbtb7a [ReMap, DoRothEA confidence D]